Organism: Mus musculus
Source: Rat Genome Database disease ontology annotations
Evidence codes: ISO sequence orthology

Genes annotated directly (9):
- Mtor (mechanistic target of rapamycin kinase): ISO from ClinVar PMID:23449172
- Foxp1 (forkhead box P1): ISO PMID:22759905
- Tsc2 (TSC complex subunit 2): ISO from ClinVar PMID:25741868
- Ep300 (E1A binding protein p300): ISO from ClinVar PMID:25741868
- Pten (phosphatase and tensin homolog): ISO from ClinVar PMID:25741868
- Pik3ca (phosphatidylinositol-4,5-bisphosphate 3-kinase catalytic subunit alpha): ISO from ClinVar PMID:15016963
- Rps6 (ribosomal protein S6): ISO from ClinVar
- Grin1 (glutamate receptor, ionotropic, NMDA1 (zeta 1)): ISO from ClinVar PMID:25741868
- Med12 (mediator complex subunit 12): ISO from ClinVar PMID:25741868

Further genes annotated to more specific terms (2):
- Kras (Kras proto-oncogene, GTPase)
- Nras (Nras proto-oncogene, GTPase)

Disease: Hemimegalencephaly
Rare MALFORMATIONS OF CORTICAL DEVELOPMENT, GROUP I characterized by the enlargement of one side of the brain. It is associated with seizures, partial paralysis, and mental retardation.
Identifier: DOID:9008237
Synonyms: hemimegalencephalies; Unilateral Macrocephalies; Unilateral Macrocephaly; Unilateral Megalencephalies; unilateral megalencephaly
Parent terms: is a Macrocephaly
Child terms with annotated genes: Sebaceous Nevus Syndrome and Hemimegalencephaly (2)
